XMP biosynthesis via de novo pathway in Siccibacter turicensis

Class: Purine metabolism. Proteins placed by automatic annotation (unreviewed entries).

Sub-pathway: XMP from IMP
Step 1 of 1: IMP dehydrogenase (EC 1.1.1.205). Genes: guaB (C7G83_10215, A0A2P8VIZ7)
  IMP + NAD(+) + H2O = XMP + NADH + H(+) [RHEA:11708]
